EMBL GEMs Corynebacterium massiliense DSM 45435: Anaplerotic Reactions
Organism: Corynebacterium massiliense DSM 45435
3 reactions and 4 genes.
The model file names no subsystems; reactions are grouped by the subsystem or pathway that their identifiers have in BiGG, VMH, KEGG or MetaCyc, so a group may be only a fragment of its pathway.

reaction | equation | compartment | EC | gene rule | PMID
Inorganic diphosphatase | H2O + Diphosphate → H+ + 2 Phosphate | cytosol | 3.6.1.1 | WP_022862788.1 or WP_022862934.1 or WP_027018619.1 | -
Inorganic triphosphatase | H2O + Inorganic triphosphate → H+ + Phosphate + Diphosphate | cytosol | 3.6.1.25 | WP_022862788.1 | -
Phosphoenolpyruvate carboxykinase | ATP + Oxaloacetate → ADP + CO2 + Phosphoenolpyruvate | cytosol | 4.1.1.49 | WP_022863527.1 | -